Organism: Oryza glaberrima. Proteins placed by automatic annotation (unreviewed entries).

Sub-pathway: 4-methyl-5-(2-phosphoethyl)-thiazole from 5-(2-hydroxyethyl)-4-methylthiazole
Step 1 of 1: hydroxyethylthiazole kinase (EC 2.7.1.50). Genes: ORGLA01G0126000 (I1NN20)
  5-(2-hydroxyethyl)-4-methylthiazole + ATP = 4-methyl-5-(2-phosphooxyethyl)-thiazole + ADP + H(+) [RHEA:24212]

Sub-pathway: thiamine diphosphate from thiamine
Step 1 of 1: thiamine diphosphokinase (EC 2.7.6.2). Genes: ORGLA01G0366000 (I1NUX0), LOC127772982 (I1QEZ6)
  thiamine + ATP = thiamine diphosphate + AMP + H(+) [RHEA:11576]

Sub-pathway: thiamine phosphate from 4-amino-2-methyl-5-diphosphomethylpyrimidine and 4-methyl-5-(2-phosphoethyl)-thiazole
Step 1 of 1: thiamine phosphate synthase (EC 2.5.1.3); hydroxymethylpyrimidine kinase (EC 2.7.1.49). Genes: LOC127758225 (I1R4Q4)
  2-(2-carboxy-4-methylthiazol-5-yl)ethyl phosphate + 4-amino-2-methyl-5-(diphosphooxymethyl)pyrimidine + 2 H(+) = thiamine phosphate + CO2 + diphosphate [RHEA:47848]
  4-methyl-5-(2-phosphooxyethyl)-thiazole + 4-amino-2-methyl-5-(diphosphooxymethyl)pyrimidine + H(+) = thiamine phosphate + diphosphate [RHEA:22328]
  2-[(2R,5Z)-2-carboxy-4-methylthiazol-5(2H)-ylidene]ethyl phosphate + 4-amino-2-methyl-5-(diphosphooxymethyl)pyrimidine + 2 H(+) = thiamine phosphate + CO2 + diphosphate [RHEA:47844]
  4-amino-5-hydroxymethyl-2-methylpyrimidine + ATP = 4-amino-2-methyl-5-(phosphooxymethyl)pyrimidine + ADP + H(+) [RHEA:23096]

Pathway: thiamine diphosphate biosynthesis (cofactor biosynthesis) in Oryza glaberrima.
